One subsystem of Gut microbiome atlas model msp_0440, a genome-scale metabolic model of unclassified Roseburia (metagenomic species pangenome msp_0440): 6 reactions.
The model file names no subsystems; reactions are grouped by the subsystem or pathway that their identifiers have in BiGG, VMH, KEGG or MetaCyc, so a group may be only a fragment of its pathway.

1. Malonyl-CoA carboxy-lyase, EC 4.1.1.9
   H+ + Malonyl-CoA → CO2 + Acetyl-CoA  (cytosol)

2. L-Aspartate 1-carboxy-lyase, EC 4.1.1.11, 4.1.1.15
   L-Aspartate + H+ → CO2 + beta-Alanine  (cytosol)

3. 3-Aminopropanoate:2-oxoglutarate aminotransferase, EC 2.6.1.19, 2.6.1.55
   2-Oxoglutarate + beta-Alanine ⇌ L-Glutamate + 3-Oxopropanoate  (cytosol)

4. (R)-Pantoate:beta-alanine ligase (AMP-forming), EC 6.3.2.1
   ATP + beta-Alanine + Pantoate → PPi + AMP + PAN  (cytosol)

5. beta-Aminopropion aldehyde:NAD+ oxidoreductase, EC 1.2.1.3
   H2O + NAD + 3-Aminopropanal → NADH + 2 H+ + beta-Alanine  (cytosol)

6. Propanoyl-CoA:(acceptor) 2,3-oxidoreductase, EC 1.3.99.3
   Acrylyl-CoA + FADH2 → FAD + Propionyl-CoA  (cytosol)

Subsystem: beta-Alanine metabolism